One subsystem of KBase model GCF_000299115.1, a genome-scale metabolic model of alpha proteobacterium HIMB59: 17 reactions and 21 genes.
The model file names no subsystems; reactions are grouped by the subsystem or pathway that their identifiers have in BiGG, VMH, KEGG or MetaCyc, so a group may be only a fragment of its pathway.

1. D-Glyceraldehyde-3-phosphate:NAD+ oxidoreductase(phosphorylating), EC 1.2.1.12, 1.2.1.59
   NAD + Phosphate + Glyceraldehyde3-phosphate <-> NADH + H+ + 1,3-Bisphospho-D-glycerate  (cytosol)
   Genes: HIMB59_RS00240

2. ATP:3-phospho-D-glycerate 1-phosphotransferase, EC 2.7.2.3
   ATP + 3-Phosphoglycerate <-> ADP + 1,3-Bisphospho-D-glycerate  (cytosol)
   Genes: HIMB59_RS01475

3. (S)-Lactate:NAD+ oxidoreductase, EC 1.1.1.27
   NAD + L-Lactate <-> NADH + Pyruvate + H+  (cytosol)
   Genes: HIMB59_RS02770

4. ATP:pyruvate 2-O-phosphotransferase, EC 2.7.1.40
   ATP + Pyruvate <-> ADP + Phosphoenolpyruvate + H+  (cytosol)
   Genes: HIMB59_RS04050

5. 2-phospho-D-glycerate hydro-lyase (phosphoenolpyruvate-forming), EC 4.2.1.11
   2-Phospho-D-glycerate <-> H2O + Phosphoenolpyruvate  (cytosol)
   Genes: HIMB59_RS06085

6. pyruvate:thiamin diphosphate acetaldehydetransferase (decarboxylating), EC 1.2.4.1, 2.2.1.6, 4.1.1.1
   Pyruvate + TPP + H+ -> CO2 + 2-Hydroxyethyl-ThPP  (cytosol)
   Genes: (HIMB59_RS04285 and HIMB59_RS04280) or HIMB59_RS06070

7. 2-(alpha-Hydroxyethyl)thiamine diphosphate:lipoamide, EC 1.2.4.1
   Lipoamide + 2-Hydroxyethyl-ThPP <-> TPP + S-Acetyldihydrolipoamide  (cytosol)
   Genes: HIMB59_RS06070

8. acetyl-CoA:enzyme N6-(dihydrolipoyl)lysine S-acetyltransferase, EC 2.3.1.12
   Acetyl-CoA + Dihydrolipoamide <-> CoA + S-Acetyldihydrolipoamide  (cytosol)
   Genes: HIMB59_RS06065

9. D-glyceraldehyde-3-phosphate aldose-ketose-isomerase, EC 5.3.1.1
   Glyceraldehyde3-phosphate <-> Glycerone-phosphate  (cytosol)
   Genes: HIMB59_RS06105

10. 2-Phospho-D-glycerate 2,3-phosphomutase, EC 5.4.2.1, 5.4.2.11, 5.4.2.12
   2-Phospho-D-glycerate <-> 3-Phosphoglycerate  (cytosol)
   Genes: HIMB59_RS00085

11. Ethanol:NAD+ oxidoreductase, EC 1.1.1.1, 1.1.1.71
   NAD + Ethanol <-> NADH + H+ + Acetaldehyde  (cytosol)
   Genes: HIMB59_RS02610 and HIMB59_RS04130 and HIMB59_RS02630 and HIMB59_RS03470

12. Acetaldehyde:NAD+ oxidoreductase, EC 1.2.1.3, 1.2.1.5
   H2O + NAD + Acetaldehyde -> NADH + Acetate + 2 H+  (cytosol)
   Genes: HIMB59_RS04100 and HIMB59_RS02535 and HIMB59_RS05545

13. Acetate:CoA ligase (AMP-forming), EC 6.2.1.1
   ATP + CoA + Acetate <-> PPi + AMP + Acetyl-CoA + H+  (cytosol)
   Genes: HIMB59_RS01680

14. alpha-D-Glucose 6-phosphate ketol-isomerase, EC 5.1.3.15, 5.3.1.9
   D-glucose-6-phosphate <-> beta-D-Glucose 6-phosphate  (cytosol)
   Genes: HIMB59_RS03645

15. beta-D-Glucose 6-phosphate ketol-isomerase, EC 5.3.1.9
   beta-D-Glucose 6-phosphate <-> D-fructose-6-phosphate  (cytosol)
   Genes: HIMB59_RS03645

16. D-glucose 1-epimerase, EC 5.1.3.3
   D-Glucose <-> beta-D-Glucose  (cytosol)
   Genes: HIMB59_RS03360

17. alpha-D-Glucose 1-phosphate 1,6-phosphomutase, EC 5.4.2.2, 5.4.2.5
   D-glucose-6-phosphate -> Glucose-1-phosphate  (cytosol)

Subsystem: Glycolysis / Gluconeogenesis